Cysteiniphilum sp. QT6929
=========================

Carbohydrate-active enzymes of this genome, by CAZy family (locus or protein name [GenBank protein]).
Taxonomy ID: 2975055
Lineage: cellular organisms; Bacteria; Pseudomonadati; Pseudomonadota; Gammaproteobacteria; Thiotrichales; Fastidiosibacteraceae; Cysteiniphilum; unclassified Cysteiniphilum
Glycoside Hydrolases (GH) in 18 proteins; GlycosylTransferases (GT) in 14 proteins; Polysaccharide Lyases (PL) in 1 proteins; Carbohydrate Esterases (CE) in 2 proteins; Auxiliary Activitys (AA) in 1 proteins; Carbohydrate-Binding Modules (CBM) in 7 proteins

GH3
  NYP54_03070 (NagZ) [WHN66225.1]
GH5
  NYP54_03670 [WHN66338.1]
GH8
  NYP54_03925 (fragment) [WHN66386.1]
GH16
  NYP54_07570 [WHN64906.1]
GH18
  NYP54_10690 [WHN65487.1]
  NYP54_01785 [WHN65982.1]
  NYP54_06810 [WHN64766.1]
  NYP54_05330 (fragment) [WHN66646.1]
  NYP54_05285 [WHN66637.1]
GH18+GH18
  NYP54_00705 [WHN65772.1]
GH23
  NYP54_02230 [WHN66067.1]
GH81
  NYP54_00200 (fragment) [WHN65674.1]
GH102
  NYP54_09460 [WHN65262.1]
GHnc
  NYP54_04475 [WHN66488.1]
  NYP54_06925 [WHN64788.1]
  NYP54_09560 [WHN65280.1]
  NYP54_03230 [WHN66256.1]
GT2
  NYP54_03820 [WHN66367.1]
  NYP54_08280 [WHN65037.1]
  NYP54_07695 [WHN64930.1]
  NYP54_07690 [WHN64929.1]
  NYP54_05765 [WHN64570.1]
  NYP54_06865 [WHN64777.1]
GT4
  NYP54_07685 [WHN64928.1]
GT9
  NYP54_01215 (WaaF) [WHN65870.1]
  NYP54_03895 (WaaC) [WHN66380.1]
GT19
  NYP54_09580 (LpxB) [WHN65284.1]
GT28
  NYP54_04815 (MurG) [WHN66555.1]
GT30
  NYP54_01900 (WaaA) [WHN66005.1]
GT119
  NYP54_10155 (FtsW) [WHN65386.1]
GTnc
  NYP54_03765 [WHN66356.1]
PL1
  NYP54_01050 (fragment) [WHN65837.1]
CE9
  NYP54_10730 (NagA) [WHN65494.1]
CE11
  NYP54_08255 (LpxC) [WHN65032.1]
AA10
  NYP54_06290 [WHN64663.1]
CBM50
  NYP54_06745 [WHN64753.1]
  NYP54_06740 [WHN64752.1]
  NYP54_02295 [WHN66080.1]
  NYP54_06705 [WHN64745.1]
  NYP54_07530 [WHN64898.1]
CBM50+CBM50
  NYP54_00495 [WHN65733.1]
CBM50+GHnc
  NYP54_05610 [WHN64542.1]